Organism: Candidatus Palibaumannia cicadellinicola. Proteins placed by automatic annotation (unreviewed entries).

Sub-pathway: 2-amino-4-hydroxy-6-hydroxymethyl-7,8-dihydropteridine diphosphate from 7,8-dihydroneopterin triphosphate
Step 3 of 4: dihydroneopterin aldolase (EC 4.1.2.25); 7,8-dihydroneopterin epimerase (EC 5.1.99.8). Genes: folB (AB162_563, A0A0K2BLE0)
  7,8-dihydroneopterin = 6-hydroxymethyl-7,8-dihydropterin + glycolaldehyde [RHEA:10540]
  7,8-dihydroneopterin = 7,8-dihydromonapterin [RHEA:45328]

Sub-pathway: 7,8-dihydrofolate from 2-amino-4-hydroxy-6-hydroxymethyl-7,8-dihydropteridine diphosphate and 4-aminobenzoate
Step 1 of 2: dihydropteroate synthase (EC 2.5.1.15). Genes: folP (AB162_583, A0A0K2BM80)
  (7,8-dihydropterin-6-yl)methyl diphosphate + 4-aminobenzoate = 7,8-dihydropteroate + diphosphate [RHEA:19949]
Step 2 of 2: tetrahydrofolate synthase (EC 6.3.2.17); dihydrofolate synthase (EC 6.3.2.12). Genes: folC (AB162_312, A0A0K2BKH2)
  (6S)-5,6,7,8-tetrahydrofolyl-(gamma-L-Glu)(n) + L-glutamate + ATP = (6S)-5,6,7,8-tetrahydrofolyl-(gamma-L-Glu)(n+1) + ADP + phosphate + H(+) [RHEA:10580]
  7,8-dihydropteroate + L-glutamate + ATP = 7,8-dihydrofolate + ADP + phosphate + H(+) [RHEA:23584]
  (6R)-5,10-methylenetetrahydrofolyl-(gamma-L-Glu)(n) + L-glutamate + ATP = (6R)-5,10-methylenetetrahydrofolyl-(gamma-L-Glu)(n+1) + ADP + phosphate + H(+) [RHEA:51912]
  10-formyltetrahydrofolyl-(gamma-L-Glu)(n) + L-glutamate + ATP = 10-formyltetrahydrofolyl-(gamma-L-Glu)(n+1) + ADP + phosphate + H(+) [RHEA:51904]

Sub-pathway: 5,6,7,8-tetrahydrofolate from 7,8-dihydrofolate
Step 1 of 1: dihydrofolate reductase (EC 1.5.1.3). Genes: folA (AB162_508, A0A0K2BL96)
  (6S)-5,6,7,8-tetrahydrofolate + NADP(+) = 7,8-dihydrofolate + NADPH + H(+) [RHEA:15009]

Not placed at a step:
Other members. Genes: folK (AB162_193, A0A0K2BL64)

Pathway: tetrahydrofolate biosynthesis (cofactor biosynthesis) in Candidatus Palibaumannia cicadellinicola.
